# Protein translocation > endoplasmic reticulum > GET post-translational insertion system > component GET3

Organism: Triticum dicoccoides
Source: MapMan bin assignment (PLAZA 5.0)

Genes assigned to this bin (2):
- LOC119302515 (ATPase ASNA1 homolog)
- LOC119311195 (ATPase ASNA1 homolog)

Identifier: 23.3.2.1
Parent bin: Protein translocation > endoplasmic reticulum > GET post-translational insertion system
